AGORA2 Lactococcus garvieae TB25: N-glycan degradation
Organism: Lactococcus garvieae TB25
5 reactions and 6 genes.
Reactions are grouped by the subsystem they have in other AGORA2 strains.

1. CMP-N-acetylneuraminate:alpha-N-acetylneuraminyl-2,3-beta-D-galactoside alpha-2,8-N-acetylneuraminyltransferase
   CMP-N-acetyl-beta-neuraminate(2-) + alpha-N-acetylneuraminosyl-(2->3)-beta-D-galactosyl-(1->4)-beta-D-glucosylceramide(1-) ⇌ CMP + GD3 + proton  (cytoplasm)
   Genes: KS7_RS0104895

2. CMP-N-acetylneuraminate:alpha-N-acetylneuraminyl-2,3-beta-D-galactoside alpha-2,8-N-acetylneuraminyltransferase
   alpha-N-Acetylneuraminyl-2,3-beta-D-galactosyl-R + CMP-N-acetyl-beta-neuraminate(2-) ⇌ alpha-N-Acetylneuraminyl-2,8-alpha-N-acetylneuraminyl-2,3-beta-D- galactosyl-R + CMP + proton  (cytoplasm)
   Genes: KS7_RS0104895

3. Acylneuraminyl hydrolase
   N-acetylneuraminate + GT1b ⇌ GQ1 + Water  (cytoplasm)
   Genes: KS7_RS0107115 or KS7_RS0106950 or KS7_RS0108755 or KS7_RS0106490

4. Acylneuraminyl hydrolase
   N-acetylneuraminate + D-galactosyl-N-acylsphingosine + proton ⇌ N-Acetylneuraminyl-Galactosylceramide + Water  (cytoplasm)
   Genes: KS7_RS0106490 or KS7_RS0108755 or KS7_RS0106950 or KS7_RS0107115

5. D-Galactosyl-N-acetyl-D-galactosaminyl-(N-acetylneuraminyl)-D- galactosyl-D-glucosylceramide galactohydrolase
   ganglioside GM1 + Water ⇌ N-Acetyl-D-galactosaminyl-1,4-beta-N-acetylneuraminyl-2,3-alpha-D- galactosyl-1,4-beta-D-glucosylceramide + D-Galactose  (cytoplasm)
   Genes: WP_019335423.1

Genes: KS7_RS0104895, KS7_RS0107115, KS7_RS0106950, KS7_RS0108755, KS7_RS0106490, WP_019335423.1